Organism: Phyllobacterium trifolii. Proteins placed by automatic annotation (unreviewed entries).

Sub-pathway: phenylpyruvate from prephenate
Step 1 of 1: prephenate dehydratase (EC 4.2.1.51). Genes: FHS21_000635 (A0A839U7U0)
  prephenate + H(+) = 3-phenylpyruvate + CO2 + H2O [RHEA:21648]

Pathway: L-phenylalanine biosynthesis (amino-acid biosynthesis) in Phyllobacterium trifolii.
